Minicystis-rosea (paromita98/RECONSTRUCTION-OF-GENOME-SCALE-METABOLIC-MODEL): ketolysis
Organism: Minicystis rosea
3 reactions and 9 genes.

reaction | equation | compartment | EC | gene rule | PMID
Acetyl-CoA:acetyl-CoA C-acetyltransferase | 2 Acetyl-CoA <-> CoA + Acetoacetyl-CoA | cytosol | 2.3.1.16, 2.3.1.9 | NZ_CP016211_1_11582027_11580825 or NZ_CP016211_1_11746248_11747453 or NZ_CP016211_1_11976313_11975165 or NZ_CP016211_1_12117659_12118888 or NZ_CP016211_1_13986125_13987357 or NZ_CP016211_1_3589610_3588408 or NZ_CP016211_1_3790429_3789248 | -
butanoyl-CoA:acetyl-CoA C-butanoyltransferase | Acetyl-CoA + Butyryl-CoA <-> CoA + 3-Oxohexanoyl-CoA | cytosol | 2.3.1.16, 2.3.1.9 | NZ_CP016211_1_11582027_11580759 or NZ_CP016211_1_11746263_11747450 | -
(R)-3-Hydroxybutanoate:NAD+ oxidoreductase | NAD + (R)-3-Hydroxybutanoate <-> H+ + NADH + Acetoacetate | cytosol | 1.1.1.30 | - | -

Genes: NZ_CP016211_1_11582027_11580825, NZ_CP016211_1_11746248_11747453, NZ_CP016211_1_11976313_11975165, NZ_CP016211_1_12117659_12118888, NZ_CP016211_1_13986125_13987357, NZ_CP016211_1_3589610_3588408, NZ_CP016211_1_3790429_3789248, NZ_CP016211_1_11582027_11580759, NZ_CP016211_1_11746263_11747450